Sec pathway in Salinirubellus salinus ZS-35-S2

Genome GCF_025231485.1 (Euryarchaeota); 4 of 9 orthologous groups present.

- SecY, Preprotein translocase subunit SecY (COG0201): N0B31_RS10310 (WP_260643782.1, 490 aa)
- Srp, Signal recognition particle GTPase Srp/Ffh (COG0541): N0B31_RS13185 (WP_260592092.1, 466 aa)
- FtsY, Signal recognition particle GTPase FtsY (COG0552): N0B31_RS13225 (WP_260592100.1, 380 aa)
- Oxa1, Archaeal membrane insertase Oxa1/YidC (COG1422): N0B31_RS09175 (WP_260643563.1, 318 aa)
Not found in this genome: SecA (COG0653), SecB (COG1952), SecE (COG0690), SecG (COG1314), YidC (COG0706)
